Proteasomal Pup-dependent pathway in Streptomyces venezuelae ATCC 10712

Class: Protein degradation. Proteins placed by automatic annotation (unreviewed entries).

Other members. Genes: pafA (SVEN_1233, F2RDY0), prcA (SVEN_1236, F2RDY3), prcB (SVEN_1237, F2RDY4), pup (SVEN_1238, F2RDY5)
